Alanine, aspartate and glutamate metabolism - Tigriopus californicus (tidepool copepod)
KEGG pathway tcf00250
Organism: Tigriopus californicus (tidepool copepod) (Eukaryotes > Animals > other Arthropods > Crustaceans)
Projected from a reference pathway through KEGG orthologs, so not all of it need apply to this organism.
Only part of this genome's gene assignments is listed here.
Class: Metabolism > Amino acid metabolism

## GABA (gamma-Aminobutyrate) shunt (module M00027, complete in this genome)
(1) L-Glutamate => 4-Aminobutanoate. L-Glutamate <=> 4-Aminobutanoate + CO2 (R00261, EC 4.1.1.15). Catalysed by glutamate decarboxylase: Gad1 (131879525).
(2) 4-Aminobutanoate <=> Succinate semialdehyde. 4-Aminobutanoate + 2-Oxoglutarate <=> Succinate semialdehyde + L-Glutamate (R01648, EC 2.6.1.19). Catalysed by 4-aminobutyrate aminotransferase / (S)-3-amino-2-methylpropionate transaminase: Gabat (131881808), 131893129.
(3) Succinate semialdehyde => Succinate. Succinate semialdehyde + NAD+ + H2O <=> Succinate + NADH + H+ (R00713, EC 1.2.1.24). Catalysed by succinate-semialdehyde dehydrogenase: Ssadh (131880143).

## Further reactions
  L-Glutamine + 2-Oxoglutarate => L-Glutamate. 2 L-Glutamate + NAD+ <=> L-Glutamine + 2-Oxoglutarate + NADH + H+ (R00093, EC 1.4.1.14). Catalysed by glutamate synthase (NADH): 131887265.
  L-Glutamate => L-Glutamine. ATP + L-Glutamate + Ammonia <=> ADP + Orthophosphate + L-Glutamine (R00253, EC 6.3.1.2). Catalysed by glutamine synthetase: Gs2 (131888336).
  L-Glutamine => Ammonia + L-Glutamate. L-Glutamine + H2O <=> L-Glutamate + Ammonia (R00256, EC 3.5.1.2, 6.3.5.5). Catalysed by glutaminase: 131878968, 131892300; carbamoyl-phosphate synthase / aspartate carbamoyltransferase / dihydroorotase: rudimentary (131884663).
  L-Glutamine => Carbamoyl phosphate. 2 ATP + L-Glutamine + HCO3- + H2O <=> 2 ADP + Orthophosphate + L-Glutamate + Carbamoyl phosphate (R00575, EC 6.3.5.5). Catalysed by carbamoyl-phosphate synthase / aspartate carbamoyltransferase / dihydroorotase: rudimentary.
  2-Oxoglutaramate => 2-Oxoglutarate. 2-Oxoglutaramate + H2O <=> 2-Oxoglutarate + Ammonia (R00269, EC 3.5.1.3). Catalysed by omega-amidase: 131876815.
  (S)-1-Pyrroline-5-carboxylate <=> L-Glutamate. (S)-1-Pyrroline-5-carboxylate + NAD+ + 2 H2O <=> L-Glutamate + NADH + H+ (R00707, EC 1.2.1.88). Catalysed by 1-pyrroline-5-carboxylate dehydrogenase: P5CDh1 (131882547).
  (S)-1-Pyrroline-5-carboxylate <=> L-Glutamate. (S)-1-Pyrroline-5-carboxylate + NADP+ + 2 H2O <=> L-Glutamate + NADPH + H+ (R00708, EC 1.2.1.88). Catalysed by 1-pyrroline-5-carboxylate dehydrogenase: P5CDh1.
  L-Alanine <=> Pyruvate. L-Alanine + 2-Oxoglutarate <=> Pyruvate + L-Glutamate (R00258, EC 2.6.1.2). Catalysed by alanine transaminase: 131885141.
  L-Alanine => Pyruvate. L-Alanine + Glyoxylate <=> Pyruvate + Glycine (R00369, EC 2.6.1.44). Catalysed by alanine-glyoxylate transaminase / (R)-3-amino-2-methylpropionate-pyruvate transaminase: 131878178; alanine-glyoxylate transaminase / serine-glyoxylate transaminase / serine-pyruvate transaminase: Agxt (131882358).
  2-Oxosuccinamate => Oxaloacetate. 2-Oxosuccinamate + H2O <=> Oxaloacetate + Ammonia (R00348, EC 3.5.1.3). Catalysed by omega-amidase: 131876815.
  L-Aspartate <=> Oxaloacetate. L-Aspartate + 2-Oxoglutarate <=> Oxaloacetate + L-Glutamate (R00355, EC 2.6.1.1). Catalysed by aspartate aminotransferase, cytoplasmic: 131881047, Got1 (131884448), 131889732; aspartate aminotransferase, mitochondrial: Got2 (131885163).
  L-Aspartate => Oxaloacetate. L-Aspartate + H2O + Oxygen <=> Oxaloacetate + Ammonia + Hydrogen peroxide (R00357, EC 1.4.3.2). Catalysed by L-amino-acid oxidase: 131876857, 131891894.
  L-Aspartate <=> L-Asparagine. ATP + L-Aspartate + L-Glutamine + H2O <=> AMP + Diphosphate + L-Asparagine + L-Glutamate (R00578, EC 6.3.5.4). Catalysed by asparagine synthase (glutamine-hydrolysing): AsnS (131887221).
  L-Aspartate => N6-(1,2-Dicarboxyethyl)-AMP. GTP + IMP + L-Aspartate <=> GDP + Orthophosphate + N6-(1,2-Dicarboxyethyl)-AMP (R01135, EC 6.3.4.4). Catalysed by adenylosuccinate synthase: Adss (131891211).
  N6-(1,2-Dicarboxyethyl)-AMP => Fumarate. N6-(1,2-Dicarboxyethyl)-AMP <=> Fumarate + AMP (R01083, EC 4.3.2.2). Catalysed by adenylosuccinate lyase: Adsl (131886275).
  L-Aspartate => N-Carbamoyl-L-aspartate. Carbamoyl phosphate + L-Aspartate <=> Orthophosphate + N-Carbamoyl-L-aspartate (R01397, EC 2.1.3.2). Catalysed by carbamoyl-phosphate synthase / aspartate carbamoyltransferase / dihydroorotase: rudimentary.
  N-Acetylaspartylglutamate => N-Acetyl-L-aspartate. N-Acetylaspartylglutamate + H2O <=> N-Acetyl-L-aspartate + L-Glutamate (R10687, EC 3.4.17.21). Catalysed by glutamate carboxypeptidase II (folate hydrolase 1): 131881737.
  N-Acetylaspartylglutamylglutamate => N-Acetylaspartylglutamate. N-Acetylaspartylglutamylglutamate + H2O <=> N-Acetylaspartylglutamate + L-Glutamate (R10688, EC 3.4.17.21). Catalysed by glutamate carboxypeptidase II (folate hydrolase 1): 131881737.

## Modules complete in this genome
  GABA (gamma-Aminobutyrate) shunt (M00027)
